# One carbon pool by folate - Enterobacter mori
KEGG pathway emor00670
Organism: Enterobacter mori (Prokaryotes > Bacteria > Enterobacteria > Enterobacter)
Projected from a reference pathway through KEGG orthologs, so not all of it need apply to this organism.
Class: Metabolism > Metabolism of cofactors and vitamins

[Betaine biosynthesis, choline => betaine (module M00555, complete in this genome)]
1. Choline => Betaine aldehyde. Choline + Acceptor <=> Betaine aldehyde + Reduced acceptor (R01025, EC 1.1.99.1). Catalysed by choline dehydrogenase: betA (L6Y89_05615).
2. Betaine aldehyde => Betaine. Betaine aldehyde + NAD+ + H2O <=> Betaine + NADH + 2 H+ (R02565, EC 1.2.1.8). Catalysed by betaine-aldehyde dehydrogenase: betB (L6Y89_05620). Alternatively: Betaine aldehyde + NADP+ + H2O <=> Betaine + NADPH + 2 H+ (R02566, EC 1.2.1.8). Catalysed by betaine-aldehyde dehydrogenase: betB.

[Cysteine biosynthesis, homocysteine + serine => cysteine (module M00338, complete in this genome)]
1. L-Serine + L-Homocysteine => L-Cystathionine. L-Serine + L-Homocysteine <=> L-Cystathionine + H2O (R01290, EC 4.2.1.22). Catalysed by cystathionine beta-synthase: L6Y89_09120.
2. L-Cystathionine => L-Cysteine. L-Cystathionine + H2O <=> L-Cysteine + Ammonia + 2-Oxobutanoate (R01001, EC 4.4.1.1). Catalysed by cystathionine gamma-lyase: L6Y89_09115.

[C1-unit interconversion, prokaryotes (module M00140, partly present)]
1. Tetrahydrofolate <=> 5,10-Methylenetetrahydrofolate. 5,10-Methylenetetrahydrofolate + Glycine + H2O <=> Tetrahydrofolate + L-Serine (R00945, EC 2.1.2.1). Catalysed by glycine hydroxymethyltransferase: L6Y89_16175.
2. 5,10-Methylenetetrahydrofolate <=> 5,10-Methenyltetrahydrofolate. 5,10-Methylenetetrahydrofolate + NADP+ <=> 5,10-Methenyltetrahydrofolate + NADPH (R01220, EC 1.5.1.5). Catalysed by methylenetetrahydrofolate dehydrogenase (NADP+) / methenyltetrahydrofolate cyclohydrolase: folD (L6Y89_05210).
3. 5,10-Methenyltetrahydrofolate <=> 10-Formyltetrahydrofolate. 5,10-Methenyltetrahydrofolate + H2O <=> 10-Formyltetrahydrofolate + H+ (R01655, EC 3.5.4.9). Catalysed by methylenetetrahydrofolate dehydrogenase (NADP+) / methenyltetrahydrofolate cyclohydrolase: folD.
4. 10-Formyltetrahydrofolate <=> Tetrahydrofolate. Reaction R00943. No gene is listed for this step.

[Further reactions]
  L-Methionine => S-Adenosyl-L-methionine. Orthophosphate + Diphosphate + S-Adenosyl-L-methionine <=> ATP + L-Methionine + H2O (R00177, EC 2.5.1.6). Catalysed by S-adenosylmethionine synthetase: metK (L6Y89_18090).
  5-Methyltetrahydrofolate <=> Tetrahydrofolate. 5-Methyltetrahydrofolate + L-Homocysteine <=> Tetrahydrofolate + L-Methionine (R00946, EC 2.1.1.13). Catalysed by 5-methyltetrahydrofolate--homocysteine methyltransferase: metH (L6Y89_01225).
  Tetrahydrofolate <=> 5,10-Methylenetetrahydrofolate. [Protein]-S8-aminomethyldihydrolipoyllysine + Tetrahydrofolate <=> Dihydrolipoylprotein + 5,10-Methylenetetrahydrofolate + Ammonia (R04125, EC 2.1.2.10). Catalysed by glycine cleavage system T protein (aminomethyltransferase): gcvT (L6Y89_17895).
  5,10-Methylenetetrahydrofolate <=> Dihydrofolate. dUMP + 5,10-Methylenetetrahydrofolate <=> Dihydrofolate + dTMP (R02101, EC 2.1.1.45). Catalysed by thymidylate synthase: thyA (L6Y89_17465).
  Dihydrofolate <=> Tetrahydrofolate. Tetrahydrofolate + NAD+ <=> Dihydrofolate + NADH + H+ (R00936, EC 1.5.1.3). Catalysed by dihydrofolate reductase: folA (L6Y89_03300); dihydromonapterin reductase / dihydrofolate reductase: folM (L6Y89_09495).
  Dihydrofolate <=> Tetrahydrofolate. Tetrahydrofolate + NADP+ <=> Dihydrofolate + NADPH + H+ (R00939, EC 1.5.1.3). Catalysed by dihydrofolate reductase: folA; dihydromonapterin reductase / dihydrofolate reductase: folM.
  5,10-Methylenetetrahydrofolate => 5-Methyltetrahydrofolate. 5-Methyltetrahydrofolate + NAD+ <=> 5,10-Methylenetetrahydrofolate + NADH + H+ (R07168, EC 1.5.1.54). Catalysed by methylenetetrahydrofolate reductase (NADH): metF (L6Y89_21690).
  5,10-Methenyltetrahydrofolate => Folinic acid. Folinic acid <=> 5,10-Methenyltetrahydrofolate + H2O (R02300, EC 2.1.2.10). Catalysed by glycine cleavage system T protein (aminomethyltransferase): gcvT.
  Folinic acid => 5,10-Methenyltetrahydrofolate. ATP + Folinic acid + H+ <=> ADP + Orthophosphate + 5,10-Methenyltetrahydrofolate (R02301, EC 6.3.3.2). Catalysed by 5-formyltetrahydrofolate cyclo-ligase: L6Y89_17930.
  5,10-Methenyltetrahydrofolate => Tetrahydrofolate. 5'-Phosphoribosylglycinamide + 5,10-Methenyltetrahydrofolate + H2O <=> 5'-Phosphoribosyl-N-formylglycinamide + Tetrahydrofolate (R04326, EC 2.1.2.2). Catalysed by phosphoribosylglycinamide formyltransferase 1: purN (L6Y89_15860).
  10-Formyltetrahydrofolate => Tetrahydrofolate. 10-Formyltetrahydrofolate + H2O <=> Formate + Tetrahydrofolate (R00944, EC 3.5.1.10). Catalysed by formyltetrahydrofolate deformylase: purU (L6Y89_12210).
  10-Formyltetrahydrofolate <=> Tetrahydrofolate. 10-Formyltetrahydrofolate + 5'-Phosphoribosylglycinamide <=> Tetrahydrofolate + 5'-Phosphoribosyl-N-formylglycinamide (R04325, EC 2.1.2.2). Catalysed by phosphoribosylglycinamide formyltransferase 1: purN.
  10-Formyltetrahydrofolate <=> Tetrahydrofolate. 10-Formyltetrahydrofolate + 1-(5'-Phosphoribosyl)-5-amino-4-imidazolecarboxamide <=> Tetrahydrofolate + 1-(5'-Phosphoribosyl)-5-formamido-4-imidazolecarboxamide (R04560, EC 2.1.2.3). Catalysed by phosphoribosylaminoimidazolecarboxamide formyltransferase / IMP cyclohydrolase: purH (L6Y89_01180).
  L-Homocysteine => L-Methionine. S-Methyl-L-methionine + L-Homocysteine <=> 2 L-Methionine (R11063, EC 2.1.1.10). Catalysed by homocysteine S-methyltransferase: mmuM (L6Y89_04350).
  Folate => Tetrahydrofolate. Tetrahydrofolate + 2 NAD+ <=> Folate + 2 NADH + 2 H+ (R00937, EC 1.5.1.3). Catalysed by dihydrofolate reductase: folA.
  Folate => Tetrahydrofolate. Tetrahydrofolate + 2 NADP+ <=> Folate + 2 NADPH + 2 H+ (R00940, EC 1.5.1.3). Catalysed by dihydrofolate reductase: folA.
  Folate <=> Dihydrofolate. Dihydrofolate + NAD+ <=> Folate + NADH + H+ (R02235, EC 1.5.1.3). Catalysed by dihydrofolate reductase: folA.
  Folate <=> Dihydrofolate. Dihydrofolate + NADP+ <=> Folate + NADPH + H+ (R02236, EC 1.5.1.3). Catalysed by dihydrofolate reductase: folA.

[Other genes on the map]
  gcvP (L6Y89_17885): aminomethyl-transferring glycine dehydrogenase [K00281; EC 1.4.4.2]
  lpdA (L6Y89_03630): dihydrolipoyl dehydrogenase [K00382; EC 1.8.1.4]
  gcvH (L6Y89_17890): glycine cleavage system H protein [K02437]

[Modules complete in this genome]
  Tetrahydrofolate biosynthesis, GTP => THF (M00126)
  Cysteine biosynthesis, homocysteine + serine => cysteine (M00338)
  Betaine biosynthesis, choline => betaine (M00555)
  Glycine cleavage system (M00621)
